Xanthomonas citri pv. citri CM-BD-sm

Carbohydrate-active enzymes of this genome, by CAZy family (locus or protein name [GenBank protein]).
Taxonomy ID: 611301
Lineage: cellular organisms; Bacteria; Pseudomonadati; Pseudomonadota; Gammaproteobacteria; Lysobacterales; Lysobacteraceae; Xanthomonas; Xanthomonas citri group; Xanthomonas citri
Glycoside Hydrolases (GH) in 97 proteins; GlycosylTransferases (GT) in 51 proteins; Polysaccharide Lyases (PL) in 3 proteins; Carbohydrate Esterases (CE) in 7 proteins; Carbohydrate-Binding Modules (CBM) in 16 proteins

GH1
  O4D10_03450 [XHT33492.1]
GH2
  O4D10_05565 [XHT33873.1]
  O4D10_20700 [XHT32770.1]
  O4D10_06470 [XHT34034.1]
  O4D10_14755 [XHT31726.1]
GH3
  O4D10_12410 [XHT31307.1]
  O4D10_06465 [XHT34033.1]
  O4D10_14055 [XHT34908.1]
  O4D10_20610 [XHT32755.1]
  O4D10_14625 (NagZ) [XHT31702.1]
  O4D10_18910 [XHT32455.1]
GH4
  O4D10_06440 [XHT34029.1]
GH5
  O4D10_00150 [XHT32909.1]
  O4D10_12395 [XHT31304.1]
  O4D10_01835 [XHT33213.1]
  O4D10_00160 [XHT32910.1]
  O4D10_00140 [XHT32908.1]
GH5+CBM2
  O4D10_18260 [XHT32342.1]
GH8
  O4D10_04580 (BcsZ) [XHT33700.1]
GH9
  O4D10_09105 [XHT34484.1]
GH10
  O4D10_20710 (fragment) [XHT34990.1]
  O4D10_20695 [XHT32769.1]
  O4D10_20725 [XHT32772.1]
GH13
  O4D10_00815 (TreS) [XHT33028.1]
  O4D10_04695 [XHT33719.1]
  O4D10_02435 (TreY) [XHT33313.1]
  O4D10_17340 [XHT32174.1]
  O4D10_08720 [XHT34848.1]
  O4D10_08690 [XHT34416.1]
  O4D10_00810 [XHT33027.1]
GH15
  O4D10_15565 [XHT31868.1]
  O4D10_05800 [XHT33918.1]
  O4D10_19855 [XHT32625.1]
GH16
  O4D10_15000 [XHT31768.1]
GH18
  O4D10_06480 [XHT34036.1]
GH19
  O4D10_02635 [XHT33350.1]
GH20
  O4D10_06475 [XHT34035.1]
GH23
  O4D10_04365 [XHT33660.1]
  O4D10_11985 [XHT34889.1]
GH23+CBM50
  O4D10_16010 [XHT31945.1]
  O4D10_08250 [XHT34343.1]
GH28
  O4D10_18030 [XHT32299.1]
  O4D10_11685 [XHT31173.1]
GH29
  O4D10_14765 [XHT31728.1]
  O4D10_06485 [XHT34037.1]
GH30
  O4D10_15570 [XHT34927.1]
GH31
  O4D10_12510 [XHT31324.1]
GH33
  O4D10_06405 [XHT34022.1]
GH35
  O4D10_12520 [XHT31326.1]
  O4D10_06455 [XHT34032.1]
  O4D10_06425 [XHT34026.1]
  O4D10_09010 [XHT34855.1]
GH37
  O4D10_18305 (TreA) [XHT32348.1]
GH39
  O4D10_19730 [XHT32601.1]
GH43
  O4D10_20745 [XHT32776.1]
  O4D10_09045 [XHT34473.1]
GH43+CBM91
  O4D10_20380 [XHT32715.1]
  O4D10_15050 [XHT34921.1]
  O4D10_20605 [XHT34987.1]
  O4D10_00865 [XHT33038.1]
GH51
  O4D10_14990 [XHT31766.1]
GH53
  O4D10_14750 [XHT31725.1]
  O4D10_03180 [XHT33450.1]
GH67
  O4D10_20590 [XHT32752.1]
GH73
  O4D10_10080 (FlgJ) [XHT34661.1]
GH74
  O4D10_12530 [XHT31328.1]
GH77
  O4D10_02430 [XHT33312.1]
GH84
  O4D10_19195 [XHT32502.1]
GH89
  O4D10_17795 [XHT32256.1]
GH92
  O4D10_21305 [XHT32866.1]
  O4D10_06430 [XHT34027.1]
  O4D10_04800 [XHT33738.1]
  O4D10_15555 [XHT31866.1]
GH94
  O4D10_20445 [XHT32725.1]
GH95
  O4D10_12505 [XHT31323.1]
GH97
  O4D10_08705 [XHT34418.1]
  O4D10_05560 [XHT33872.1]
GH98+CBM35
  O4D10_17235 (fragment) [XHT32157.1]
GH103
  O4D10_18025 (MltB) [XHT32298.1]
  O4D10_20910 [XHT32802.1]
GH108
  O4D10_13335 [XHT31472.1]
GH113
  O4D10_04550 [XHT33694.1]
GH121
  O4D10_09040 [XHT34472.1]
GH125
  O4D10_06435 [XHT34028.1]
GH144
  O4D10_11370 [XHT31120.1]
GH146
  O4D10_09060 [XHT34476.1]
GH158
  O4D10_17365 [XHT32179.1]
GH186
  O4D10_20850 [XHT32796.1]
GHnc
  O4D10_03985 [XHT33591.1]
  O4D10_08645 [XHT34845.1]
  O4D10_02370 [XHT33301.1]
GT1
  O4D10_19160 [XHT32496.1]
  O4D10_08870 [XHT34447.1]
GT2
  O4D10_03595 [XHT33518.1]
  O4D10_09240 (PgaC) [XHT34508.1]
  O4D10_04540 [XHT33693.1]
  O4D10_06615 [XHT34057.1]
  O4D10_12920 [XHT31399.1]
  O4D10_18240 (MdoH) [XHT32338.1]
  O4D10_04570 (BcsA) [XHT33698.1]
  O4D10_08860 [XHT34445.1]
  O4D10_04530 [XHT33691.1]
  O4D10_19100 [XHT32486.1]
  O4D10_10710 [XHT31008.1]
  O4D10_15875 [XHT31923.1]
  O4D10_19885 [XHT32631.1]
  O4D10_18585 [XHT32391.1]
GT2+GT2
  O4D10_09955 [XHT34865.1]
GT2+GTnc
  O4D10_06310 [XHT34004.1]
GT4
  O4D10_16135 [XHT31961.1]
  O4D10_08805 (GumH) [XHT34434.1]
  O4D10_00245 [XHT32925.1]
  O4D10_04810 [XHT33740.1]
  O4D10_12890 [XHT31393.1]
  O4D10_03460 [XHT33493.1]
  O4D10_12885 [XHT31392.1]
  O4D10_04165 [XHT33623.1]
  O4D10_00215 [XHT32919.1]
  O4D10_00220 [XHT32920.1]
GT5
  O4D10_02415 (GlgA) [XHT33309.1]
GT9
  O4D10_15970 [XHT31938.1]
GT19
  O4D10_14250 (LpxB) [XHT31633.1]
GT20
  O4D10_05795 (OtsA) [XHT33917.1]
GT26
  O4D10_08830 [XHT34439.1]
  O4D10_00240 (fragment) [XHT32924.1]
GT28
  O4D10_17430 (MurG) [XHT32192.1]
GT30
  O4D10_04825 (WaaA) [XHT33743.1]
GT32
  O4D10_09130 [XHT34488.1]
GT41
  O4D10_16615 [XHT32045.1]
GT51
  O4D10_06315 (MrcB) [XHT34005.1]
  O4D10_06610 (MtgA) [XHT34056.1]
  O4D10_05210 [XHT33812.1]
  O4D10_15725 (PbpC) [XHT31895.1]
GT70
  O4D10_08820 [XHT34437.1]
GT94
  O4D10_08810 [XHT34435.1]
GT119
  O4D10_18035 (RodA) [XHT32300.1]
  O4D10_17435 (FtsW) [XHT32193.1]
GT121
  O4D10_04815 [XHT33741.1]
  O4D10_18590 [XHT32392.1]
GTnc
  O4D10_04505 [XHT33686.1]
  O4D10_17680 [XHT32237.1]
PL1
  O4D10_04360 [XHT33659.1]
  O4D10_11680 (fragment) [XHT31172.1]
  O4D10_06935 [XHT34113.1]
CE4
  O4D10_01580 (PuuE) [XHT33167.1]
CE4+GH153
  O4D10_09245 (PgaB) [XHT34509.1]
CE9
  O4D10_17765 (NagA) [XHT32251.1]
CE11
  O4D10_17400 (LpxC) [XHT32186.1]
CE12
  O4D10_00890 [XHT33043.1]
CE20
  O4D10_20595 [XHT32753.1]
  O4D10_12525 [XHT31327.1]
CBM48+GH13
  O4D10_00820 (GlgB) [XHT33029.1]
  O4D10_02420 [XHT33310.1]
  O4D10_02445 (GlgX) [XHT33315.1]
  O4D10_05650 (GlgX) [XHT33889.1]
  O4D10_02425 (TreZ) [XHT33311.1]
CBM50
  O4D10_18615 [XHT32397.1]
  O4D10_12740 [XHT31364.1]
  O4D10_18790 [XHT32431.1]